Hexose metabolism in Martelella radicis

Class: Carbohydrate metabolism. Proteins placed by automatic annotation (unreviewed entries).

Member: aldose 1-epimerase (EC 5.1.3.3). Genes: GGR30_002353 (A0A7W6KJH8), GGR30_002428 (A0A7W6KJM0)
  alpha-D-glucose = beta-D-glucose [RHEA:10264]
